Pathway: Fatty acid biosynthesis - Kutzneria sp. CA-103260
KEGG pathway kut00061
Organism: Kutzneria sp. CA-103260 (Prokaryotes > Bacteria > Actinomycetota > Kutzneria)
Projected from a reference pathway through KEGG orthologs, so not all of it need apply to this organism.
Class: Metabolism > Lipid metabolism

[Fatty acid biosynthesis, elongation (module M00083, complete in this genome)]
1) Acetyl-[acyl-carrier protein] + Malonyl-[acyl-carrier protein] => Acetoacetyl-[acp]. Acetyl-[acyl-carrier protein] + Malonyl-[acyl-carrier protein] <=> Acetoacetyl-[acp] + CO2 + Acyl-carrier protein (R04355, EC 2.3.1.179). Catalysed by 3-oxoacyl-[acyl-carrier-protein] synthase II: JJ691_02010, JJ691_08010, JJ691_34910, fabF_2 (JJ691_50960), fabF_3 (JJ691_52540), fabF_4 (JJ691_56120).
2) Acetoacetyl-[acp] <=> (3R)-3-Hydroxybutanoyl-[acyl-carrier protein]. (3R)-3-Hydroxybutanoyl-[acyl-carrier protein] + NADP+ <=> Acetoacetyl-[acp] + NADPH + H+ (R04533, EC 1.1.1.100). Catalysed by 3-oxoacyl-[acyl-carrier protein] reductase: JJ691_01970, JJ691_04390, JJ691_08050, JJ691_13320, fabG_3 (JJ691_15630), fabG_4 (JJ691_20660), fabG_5 (JJ691_22070), fabG_7 (JJ691_23780), JJ691_23800, JJ691_26040, JJ691_28660, fabG_10 (JJ691_29370), JJ691_34870, fabG_14 (JJ691_41820), fabG_15 (JJ691_43510), JJ691_51190, JJ691_51790, fabG_17 (JJ691_79150), JJ691_96640, JJ691_98470.
3) (3R)-3-Hydroxybutanoyl-[acyl-carrier protein] <=> But-2-enoyl-[acyl-carrier protein]. (3R)-3-Hydroxybutanoyl-[acyl-carrier protein] <=> But-2-enoyl-[acyl-carrier protein] + H2O (R04428, EC 4.2.1.59). Catalysed by 3-hydroxyacyl-[acyl-carrier-protein] dehydratase: JJ691_01980, JJ691_01990, JJ691_34880, JJ691_34890.
4) But-2-enoyl-[acyl-carrier protein] <=> Butyryl-[acp]. Butyryl-[acp] + NADP+ <=> But-2-enoyl-[acyl-carrier protein] + NADPH + H+ (R04430, EC 1.3.1.104). Catalysed by enoyl-[acyl-carrier protein] reductase III: JJ691_15740, JJ691_19750.
5) Butyryl-[acp] + Malonyl-[acyl-carrier protein] => 3-Oxohexanoyl-[acp]. Butyryl-[acp] + Malonyl-[acyl-carrier protein] <=> 3-Oxohexanoyl-[acp] + CO2 + Acyl-carrier protein (R04952, EC 2.3.1.179). Catalysed by 3-oxoacyl-[acyl-carrier-protein] synthase II: JJ691_02010, JJ691_08010, JJ691_34910, fabF_2, fabF_3, fabF_4.
6) 3-Oxohexanoyl-[acp] <=> (3R)-3-Hydroxyhexanoyl-[acyl-carrier protein]. (3R)-3-Hydroxyhexanoyl-[acyl-carrier protein] + NADP+ <=> 3-Oxohexanoyl-[acp] + NADPH + H+ (R04953, EC 1.1.1.100). Catalysed by 3-oxoacyl-[acyl-carrier protein] reductase: JJ691_01970, JJ691_04390, JJ691_08050, JJ691_13320, fabG_3, fabG_4, fabG_5, fabG_7, JJ691_23800, JJ691_26040, JJ691_28660, fabG_10, JJ691_34870, fabG_14, fabG_15, JJ691_51190, JJ691_51790, fabG_17, JJ691_96640, JJ691_98470.
7) (3R)-3-Hydroxyhexanoyl-[acyl-carrier protein] <=> trans-Hex-2-enoyl-[acp]. (3R)-3-Hydroxyhexanoyl-[acyl-carrier protein] <=> trans-Hex-2-enoyl-[acp] + H2O (R04954, EC 4.2.1.59). Catalysed by 3-hydroxyacyl-[acyl-carrier-protein] dehydratase: JJ691_01980, JJ691_01990, JJ691_34880, JJ691_34890.
8) trans-Hex-2-enoyl-[acp] <=> Hexanoyl-[acp]. Hexanoyl-[acp] + NADP+ <=> trans-Hex-2-enoyl-[acp] + NADPH + H+ (R04956, EC 1.3.1.104). Catalysed by enoyl-[acyl-carrier protein] reductase III: JJ691_15740, JJ691_19750.
9) Hexanoyl-[acp] + Malonyl-[acyl-carrier protein] => 3-Oxooctanoyl-[acp]. Hexanoyl-[acp] + Malonyl-[acyl-carrier protein] <=> 3-Oxooctanoyl-[acp] + CO2 + Acyl-carrier protein (R04957, EC 2.3.1.179). Catalysed by 3-oxoacyl-[acyl-carrier-protein] synthase II: JJ691_02010, JJ691_08010, JJ691_34910, fabF_2, fabF_3, fabF_4.
10) 3-Oxooctanoyl-[acp] <=> (3R)-3-Hydroxyoctanoyl-[acyl-carrier protein]. (3R)-3-Hydroxyoctanoyl-[acyl-carrier protein] + NADP+ <=> 3-Oxooctanoyl-[acp] + NADPH + H+ (R04536, EC 1.1.1.100). Catalysed by 3-oxoacyl-[acyl-carrier protein] reductase: JJ691_01970, JJ691_04390, JJ691_08050, JJ691_13320, fabG_3, fabG_4, fabG_5, fabG_7, JJ691_23800, JJ691_26040, JJ691_28660, fabG_10, JJ691_34870, fabG_14, fabG_15, JJ691_51190, JJ691_51790, fabG_17, JJ691_96640, JJ691_98470.
11) (3R)-3-Hydroxyoctanoyl-[acyl-carrier protein] <=> trans-Oct-2-enoyl-[acp]. (3R)-3-Hydroxyoctanoyl-[acyl-carrier protein] <=> trans-Oct-2-enoyl-[acp] + H2O (R04537, EC 4.2.1.59). Catalysed by 3-hydroxyacyl-[acyl-carrier-protein] dehydratase: JJ691_01980, JJ691_01990, JJ691_34880, JJ691_34890.
12) trans-Oct-2-enoyl-[acp] <=> Octanoyl-[acp]. Octanoyl-[acp] + NADP+ <=> trans-Oct-2-enoyl-[acp] + NADPH + H+ (R04959, EC 1.3.1.104). Catalysed by enoyl-[acyl-carrier protein] reductase III: JJ691_15740, JJ691_19750.
13) Octanoyl-[acp] + Malonyl-[acyl-carrier protein] => 3-Oxodecanoyl-[acp]. Octanoyl-[acp] + Malonyl-[acyl-carrier protein] <=> 3-Oxodecanoyl-[acp] + CO2 + Acyl-carrier protein (R04960, EC 2.3.1.179). Catalysed by 3-oxoacyl-[acyl-carrier-protein] synthase II: JJ691_02010, JJ691_08010, JJ691_34910, fabF_2, fabF_3, fabF_4.
14) 3-Oxodecanoyl-[acp] <=> (3R)-3-Hydroxydecanoyl-[acyl-carrier protein]. (3R)-3-Hydroxydecanoyl-[acyl-carrier protein] + NADP+ <=> 3-Oxodecanoyl-[acp] + NADPH (R04534, EC 1.1.1.100). Catalysed by 3-oxoacyl-[acyl-carrier protein] reductase: JJ691_01970, JJ691_04390, JJ691_08050, JJ691_13320, fabG_3, fabG_4, fabG_5, fabG_7, JJ691_23800, JJ691_26040, JJ691_28660, fabG_10, JJ691_34870, fabG_14, fabG_15, JJ691_51190, JJ691_51790, fabG_17, JJ691_96640, JJ691_98470.
15) (3R)-3-Hydroxydecanoyl-[acyl-carrier protein] <=> trans-Dec-2-enoyl-[acp]. (3R)-3-Hydroxydecanoyl-[acyl-carrier protein] <=> trans-Dec-2-enoyl-[acp] + H2O (R04535, EC 4.2.1.59). Catalysed by 3-hydroxyacyl-[acyl-carrier-protein] dehydratase: JJ691_01980, JJ691_01990, JJ691_34880, JJ691_34890.
16) trans-Dec-2-enoyl-[acp] <=> Decanoyl-[acp]. Decanoyl-[acp] + NADP+ <=> trans-Dec-2-enoyl-[acp] + NADPH + H+ (R04962, EC 1.3.1.104). Catalysed by enoyl-[acyl-carrier protein] reductase III: JJ691_15740, JJ691_19750.
17) Decanoyl-[acp] + Malonyl-[acyl-carrier protein] => 3-Oxododecanoyl-[acp]. Decanoyl-[acp] + Malonyl-[acyl-carrier protein] <=> 3-Oxododecanoyl-[acp] + CO2 + Acyl-carrier protein (R04963, EC 2.3.1.179). Catalysed by 3-oxoacyl-[acyl-carrier-protein] synthase II: JJ691_02010, JJ691_08010, JJ691_34910, fabF_2, fabF_3, fabF_4.
18) 3-Oxododecanoyl-[acp] <=> (3R)-3-Hydroxydodecanoyl-[acyl-carrier protein]. (3R)-3-Hydroxydodecanoyl-[acyl-carrier protein] + NADP+ <=> 3-Oxododecanoyl-[acp] + NADPH + H+ (R04964, EC 1.1.1.100). Catalysed by 3-oxoacyl-[acyl-carrier protein] reductase: JJ691_01970, JJ691_04390, JJ691_08050, JJ691_13320, fabG_3, fabG_4, fabG_5, fabG_7, JJ691_23800, JJ691_26040, JJ691_28660, fabG_10, JJ691_34870, fabG_14, fabG_15, JJ691_51190, JJ691_51790, fabG_17, JJ691_96640, JJ691_98470.
19) (3R)-3-Hydroxydodecanoyl-[acyl-carrier protein] <=> trans-Dodec-2-enoyl-[acp]. (3R)-3-Hydroxydodecanoyl-[acyl-carrier protein] <=> trans-Dodec-2-enoyl-[acp] + H2O (R04965, EC 4.2.1.59). Catalysed by 3-hydroxyacyl-[acyl-carrier-protein] dehydratase: JJ691_01980, JJ691_01990, JJ691_34880, JJ691_34890.
20) trans-Dodec-2-enoyl-[acp] <=> Dodecanoyl-[acyl-carrier protein]. Dodecanoyl-[acyl-carrier protein] + NADP+ <=> trans-Dodec-2-enoyl-[acp] + NADPH + H+ (R04725, EC 1.3.1.104). Catalysed by enoyl-[acyl-carrier protein] reductase III: JJ691_15740, JJ691_19750.
21) Dodecanoyl-[acyl-carrier protein] + Malonyl-[acyl-carrier protein] => 3-Oxotetradecanoyl-[acp]. Dodecanoyl-[acyl-carrier protein] + Malonyl-[acyl-carrier protein] <=> 3-Oxotetradecanoyl-[acp] + CO2 + Acyl-carrier protein (R04726, EC 2.3.1.179). Catalysed by 3-oxoacyl-[acyl-carrier-protein] synthase II: JJ691_02010, JJ691_08010, JJ691_34910, fabF_2, fabF_3, fabF_4.
22) 3-Oxotetradecanoyl-[acp] <=> (3R)-3-Hydroxytetradecanoyl-[acyl-carrier protein]. (3R)-3-Hydroxytetradecanoyl-[acyl-carrier protein] + NADP+ <=> 3-Oxotetradecanoyl-[acp] + NADPH + H+ (R04566, EC 1.1.1.100). Catalysed by 3-oxoacyl-[acyl-carrier protein] reductase: JJ691_01970, JJ691_04390, JJ691_08050, JJ691_13320, fabG_3, fabG_4, fabG_5, fabG_7, JJ691_23800, JJ691_26040, JJ691_28660, fabG_10, JJ691_34870, fabG_14, fabG_15, JJ691_51190, JJ691_51790, fabG_17, JJ691_96640, JJ691_98470.
23) (3R)-3-Hydroxytetradecanoyl-[acyl-carrier protein] <=> trans-Tetradec-2-enoyl-[acp]. (3R)-3-Hydroxytetradecanoyl-[acyl-carrier protein] <=> trans-Tetradec-2-enoyl-[acp] + H2O (R04568, EC 4.2.1.59). Catalysed by 3-hydroxyacyl-[acyl-carrier-protein] dehydratase: JJ691_01980, JJ691_01990, JJ691_34880, JJ691_34890.
24) trans-Tetradec-2-enoyl-[acp] <=> Tetradecanoyl-[acp]. Tetradecanoyl-[acp] + NADP+ <=> trans-Tetradec-2-enoyl-[acp] + NADPH + H+ (R04967, EC 1.3.1.104). Catalysed by enoyl-[acyl-carrier protein] reductase III: JJ691_15740, JJ691_19750.
25) Tetradecanoyl-[acp] + Malonyl-[acyl-carrier protein] => 3-Oxohexadecanoyl-[acp]. Tetradecanoyl-[acp] + Malonyl-[acyl-carrier protein] <=> 3-Oxohexadecanoyl-[acp] + CO2 + Acyl-carrier protein (R04968, EC 2.3.1.179). Catalysed by 3-oxoacyl-[acyl-carrier-protein] synthase II: JJ691_02010, JJ691_08010, JJ691_34910, fabF_2, fabF_3, fabF_4.
26) 3-Oxohexadecanoyl-[acp] <=> (3R)-3-Hydroxypalmitoyl-[acyl-carrier protein]. (3R)-3-Hydroxypalmitoyl-[acyl-carrier protein] + NADP+ <=> 3-Oxohexadecanoyl-[acp] + NADPH + H+ (R04543, EC 1.1.1.100). Catalysed by 3-oxoacyl-[acyl-carrier protein] reductase: JJ691_01970, JJ691_04390, JJ691_08050, JJ691_13320, fabG_3, fabG_4, fabG_5, fabG_7, JJ691_23800, JJ691_26040, JJ691_28660, fabG_10, JJ691_34870, fabG_14, fabG_15, JJ691_51190, JJ691_51790, fabG_17, JJ691_96640, JJ691_98470.
27) (3R)-3-Hydroxypalmitoyl-[acyl-carrier protein] <=> trans-Hexadec-2-enoyl-[acp]. (3R)-3-Hydroxypalmitoyl-[acyl-carrier protein] <=> trans-Hexadec-2-enoyl-[acp] + H2O (R04544, EC 4.2.1.59). Catalysed by 3-hydroxyacyl-[acyl-carrier-protein] dehydratase: JJ691_01980, JJ691_01990, JJ691_34880, JJ691_34890.
28) trans-Hexadec-2-enoyl-[acp] <=> Hexadecanoyl-[acp]. Hexadecanoyl-[acp] + NADP+ <=> trans-Hexadec-2-enoyl-[acp] + NADPH + H+ (R04970, EC 1.3.1.104). Catalysed by enoyl-[acyl-carrier protein] reductase III: JJ691_15740, JJ691_19750.

[Fatty acid biosynthesis, initiation (module M00082, partly present)]
1) Acetyl-CoA <=> Malonyl-CoA. ATP + Acetyl-CoA + HCO3- <=> ADP + Orthophosphate + Malonyl-CoA (R00742, EC 6.4.1.2). Catalysed by acetyl-CoA carboxylase biotin carboxyl carrier protein: JJ691_87670; acetyl-CoA/propionyl-CoA/long-chain acyl-CoA carboxylase, biotin carboxylase, biotin carboxyl carrier protein: JJ691_86670.
2) Malonyl-CoA => Malonyl-[acyl-carrier protein]. Malonyl-CoA + Acyl-carrier protein <=> CoA + Malonyl-[acyl-carrier protein] (R01626, EC 2.3.1.39). Catalysed by [acyl-carrier-protein] S-malonyltransferase: JJ691_31590, fabD (JJ691_56090).
3) From the substrate of step 1: Acetyl-CoA => Acetyl-[acyl-carrier protein]. Reaction R01624. No gene is listed for this step.
4) Acetyl-[acyl-carrier protein] + Malonyl-[acyl-carrier protein] => Acetoacetyl-[acp]. Reaction R04355 (JJ691_02010, JJ691_08010, JJ691_34910, fabF_2, fabF_3, fabF_4), as in step 1 of module M00083.
  Alternative to steps 3-4: Acetyl-CoA + Malonyl-[acyl-carrier protein] => Acetoacetyl-[acp]. Acetyl-CoA + Malonyl-[acyl-carrier protein] <=> Acetoacetyl-[acp] + CoA + CO2 (R10707, EC 2.3.1.180). Catalysed by 3-oxoacyl-[acyl-carrier-protein] synthase III: JJ691_10350, fabH_1 (JJ691_23690), fabH_3 (JJ691_34720), JJ691_47760, fabH_5 (JJ691_56100).

[Further reactions]
  Hexadecanoic acid => Palmitoyl-CoA. ATP + Hexadecanoic acid + CoA <=> AMP + Palmitoyl-CoA + Diphosphate (R01280, EC 6.2.1.3). Catalysed by long-chain-fatty-acid---CoA ligase: fadD_1 (JJ691_13990), rifA_1 (JJ691_16650), JJ691_41130, fadD_3 (JJ691_55000), JJ691_65820, fadD_4 (JJ691_82580).
  Acyl-[acyl-carrier protein] + Malonyl-[acyl-carrier protein] => 3-Oxoacyl-[acyl-carrier protein]. Acyl-[acyl-carrier protein] + Malonyl-[acyl-carrier protein] <=> 3-Oxoacyl-[acyl-carrier protein] + CO2 + Acyl-carrier protein (R02768, EC 2.3.1.179). Catalysed by 3-oxoacyl-[acyl-carrier-protein] synthase II: JJ691_02010, JJ691_08010, JJ691_34910, fabF_2, fabF_3, fabF_4.
  3-Oxoacyl-[acyl-carrier protein] <=> (3R)-3-Hydroxyacyl-[acyl-carrier protein]. (3R)-3-Hydroxyacyl-[acyl-carrier protein] + NADP+ <=> 3-Oxoacyl-[acyl-carrier protein] + NADPH + H+ (R02767, EC 1.1.1.100). Catalysed by 3-oxoacyl-[acyl-carrier protein] reductase: JJ691_01970, JJ691_04390, JJ691_08050, JJ691_13320, fabG_3, fabG_4, fabG_5, fabG_7, JJ691_23800, JJ691_26040, JJ691_28660, fabG_10, JJ691_34870, fabG_14, fabG_15, JJ691_51190, JJ691_51790, fabG_17, JJ691_96640, JJ691_98470.
  (3R)-3-Hydroxyacyl-[acyl-carrier protein] <=> trans-2,3-Dehydroacyl-[acyl-carrier protein]. (3R)-3-Hydroxyacyl-[acyl-carrier protein] <=> trans-2,3-Dehydroacyl-[acyl-carrier protein] + H2O (R10208, EC 4.2.1.59). Catalysed by 3-hydroxyacyl-[acyl-carrier-protein] dehydratase: JJ691_01980, JJ691_01990, JJ691_34880, JJ691_34890.
  trans-2,3-Dehydroacyl-[acyl-carrier protein] <=> Acyl-[acyl-carrier protein]. Acyl-[acyl-carrier protein] + NADP+ <=> trans-2,3-Dehydroacyl-[acyl-carrier protein] + NADPH + H+ (R01404, EC 1.3.1.104). Catalysed by enoyl-[acyl-carrier protein] reductase III: JJ691_15740, JJ691_19750.
  Hexadecanoyl-[acp] + Malonyl-[acyl-carrier protein] => 3-Oxostearoyl-[acp]. Hexadecanoyl-[acp] + Malonyl-[acyl-carrier protein] <=> 3-Oxostearoyl-[acp] + Acyl-carrier protein + CO2 (R07762, EC 2.3.1.179). Catalysed by 3-oxoacyl-[acyl-carrier-protein] synthase II: JJ691_02010, JJ691_08010, JJ691_34910, fabF_2, fabF_3, fabF_4.
  3-Oxostearoyl-[acp] <=> (3R)-3-Hydroxyoctadecanoyl-[acyl-carrier protein]. 3-Oxostearoyl-[acp] + NADPH + H+ <=> (3R)-3-Hydroxyoctadecanoyl-[acyl-carrier protein] + NADP+ (R07763, EC 1.1.1.100). Catalysed by 3-oxoacyl-[acyl-carrier protein] reductase: JJ691_01970, JJ691_04390, JJ691_08050, JJ691_13320, fabG_3, fabG_4, fabG_5, fabG_7, JJ691_23800, JJ691_26040, JJ691_28660, fabG_10, JJ691_34870, fabG_14, fabG_15, JJ691_51190, JJ691_51790, fabG_17, JJ691_96640, JJ691_98470.
  (3R)-3-Hydroxyoctadecanoyl-[acyl-carrier protein] <=> (2E)-Octadecenoyl-[acp]. (3R)-3-Hydroxyoctadecanoyl-[acyl-carrier protein] <=> (2E)-Octadecenoyl-[acp] + H2O (R07764, EC 2.3.1.-, 4.2.1.-). Catalysed by 3-hydroxyacyl-[acyl-carrier-protein] dehydratase: JJ691_01980, JJ691_01990, JJ691_34880, JJ691_34890.
  Long-chain fatty acid => Long-chain acyl-CoA. ATP + Long-chain fatty acid + CoA <=> AMP + Diphosphate + Long-chain acyl-CoA (R00390, EC 6.2.1.3). Catalysed by long-chain-fatty-acid---CoA ligase: fadD_1, rifA_1, JJ691_41130, fadD_3, JJ691_65820, fadD_4.

[Other genes on the map]
  JJ691_02020: acyl carrier protein [K02078]
  acpP_1 (JJ691_07450): Acyl carrier protein [K02078]
  JJ691_08020: acyl carrier protein [K02078]
  acpP_2 (JJ691_18880): Acyl carrier protein [K02078]
  JJ691_34920: acyl carrier protein [K02078]
  acpP_3 (JJ691_50980): Acyl carrier protein [K02078]
  acpP_4 (JJ691_52530): acyl carrier protein [K02078]
  acpP_5 (JJ691_56110): acyl carrier protein [K02078]
  JJ691_81470: acyl carrier protein [K02078]
  fabG_11 (JJ691_29460): 3-oxoacyl-ACP reductase [K28220; EC 1.1.-.-]

[Modules complete in this genome]
  beta-Oxidation, acyl-CoA synthesis (M00086)
  Fatty acid biosynthesis, elongation (M00083)
